Organism: Flavimobilis marinus. Proteins placed by automatic annotation (unreviewed entries).

Member: UDP-glucose--hexose-1-phosphate uridylyltransferase (EC 2.7.7.12). Genes: SAMN04488035_0196 (A0A1I2CPJ5)
  alpha-D-galactose 1-phosphate + UDP-alpha-D-glucose = alpha-D-glucose 1-phosphate + UDP-alpha-D-galactose [RHEA:13989]
Member: UDP-glucose 4-epimerase (EC 5.1.3.2). Genes: SAMN04488035_2125 (A0A1I2H1X9)
  UDP-alpha-D-glucose = UDP-alpha-D-galactose [RHEA:22168]

Pathway: galactose metabolism (carbohydrate metabolism) in Flavimobilis marinus.
